# Propanoate metabolism - Tumebacillus algifaecis
KEGG pathway tab00640
Organism: Tumebacillus algifaecis (Prokaryotes > Bacteria > Bacilli > Tumebacillus)
Derived from the reference map by orthology, which does not show that the pathway is active here.
Class: Metabolism > Carbohydrate metabolism

[Propanoyl-CoA metabolism, propanoyl-CoA => succinyl-CoA (module M00741, partly present)]
1) Propanoyl-CoA => (S)-Methylmalonyl-CoA. ATP + Propanoyl-CoA + HCO3- <=> ADP + Orthophosphate + (S)-Methylmalonyl-CoA (R01859, EC 6.4.1.3). Catalysed by propionyl-CoA carboxylase beta subunit: CIG75_08470.
2) (S)-Methylmalonyl-CoA <=> (R)-Methylmalonyl-CoA. (R)-Methylmalonyl-CoA <=> (S)-Methylmalonyl-CoA (R02765, EC 5.1.99.1). Catalysed by methylmalonyl-CoA/ethylmalonyl-CoA epimerase: mce (CIG75_08465).
3) (R)-Methylmalonyl-CoA <=> Succinyl-CoA (R00833, EC 5.4.99.2). Catalysed by methylmalonyl-CoA mutase, N-terminal domain: CIG75_08455; methylmalonyl-CoA mutase, C-terminal domain: CIG75_08460.

[Further reactions]
  Propanoyl-CoA <=> Propenoyl-CoA. Electron-transferring flavoprotein + Propanoyl-CoA <=> Reduced electron-transferring flavoprotein + Propenoyl-CoA (R04432, EC 1.3.8.1). Catalysed by butyryl-CoA dehydrogenase: CIG75_01625.
  Propanoyl-CoA <=> Propionyladenylate. Propionyladenylate + CoA <=> AMP + Propanoyl-CoA (R00926, EC 6.2.1.1). Catalysed by acetyl-CoA synthetase: CIG75_09435, CIG75_07675.
  Propionyladenylate <=> Propanoate. ATP + Propanoate <=> Diphosphate + Propionyladenylate (R01354, EC 6.2.1.1). Catalysed by acetyl-CoA synthetase: CIG75_09435, CIG75_07675.
  Thiamin diphosphate + 2-Oxobutanoate => 2-(alpha-Hydroxypropyl)thiamine diphosphate. 2-Oxobutanoate + Thiamin diphosphate <=> 2-(alpha-Hydroxypropyl)thiamine diphosphate + CO2 (R10996, EC 1.2.4.4). Catalysed by 2-oxoisovalerate dehydrogenase E1 component subunit alpha: CIG75_08415; 2-oxoisovalerate dehydrogenase E1 component subunit beta: CIG75_08420.
  2-(alpha-Hydroxypropyl)thiamine diphosphate + Enzyme N6-(lipoyl)lysine <=> Enzyme N6-(S-propyldihydrolipoyl)lysine + Thiamin diphosphate (R10997, EC 1.2.4.4). Catalysed by 2-oxoisovalerate dehydrogenase E1 component subunit alpha: CIG75_08415; 2-oxoisovalerate dehydrogenase E1 component subunit beta: CIG75_08420.
  Enzyme N6-(S-propyldihydrolipoyl)lysine => Enzyme N6-(dihydrolipoyl)lysine + Propanoyl-CoA. Propanoyl-CoA + Enzyme N6-(dihydrolipoyl)lysine <=> CoA + Enzyme N6-(S-propyldihydrolipoyl)lysine (R10998, EC 2.3.1.168). Catalysed by 2-oxoisovalerate dehydrogenase E2 component (dihydrolipoyl transacylase): CIG75_08425.
  Enzyme N6-(dihydrolipoyl)lysine => Enzyme N6-(lipoyl)lysine. Enzyme N6-(dihydrolipoyl)lysine + NAD+ <=> Enzyme N6-(lipoyl)lysine + NADH + H+ (R07618, EC 1.8.1.4). Catalysed by dihydrolipoyl dehydrogenase: lpdA (CIG75_18065), lpdA (CIG75_08410).
  beta-Alanine <=> 3-Oxopropanoate. beta-Alanine + 2-Oxoglutarate <=> 3-Oxopropanoate + L-Glutamate (R00908, EC 2.6.1.19). Catalysed by 4-aminobutyrate aminotransferase / (S)-3-amino-2-methylpropionate transaminase / 5-aminovalerate transaminase: gabT (CIG75_07395).
  Acetyl-CoA => Malonyl-CoA. ATP + Acetyl-CoA + HCO3- <=> ADP + Orthophosphate + Malonyl-CoA (R00742, EC 6.4.1.2). Catalysed by acetyl-CoA carboxylase, biotin carboxylase subunit: accC (CIG75_13910), CIG75_13590; acetyl-CoA carboxylase carboxyl transferase subunit alpha: CIG75_05550; acetyl-CoA carboxylase carboxyl transferase subunit beta: CIG75_05545; acetyl-CoA carboxylase biotin carboxyl carrier protein: accB (CIG75_13915), CIG75_13585.
  Succinate <=> Succinyl-CoA. ATP + Succinate + CoA <=> ADP + Orthophosphate + Succinyl-CoA (R00405, EC 6.2.1.5). Catalysed by succinyl-CoA synthetase alpha subunit: CIG75_12120; succinyl-CoA synthetase beta subunit: CIG75_12125.
  Glycerone phosphate => Methylglyoxal. Glycerone phosphate <=> Methylglyoxal + Orthophosphate (R01016, EC 4.2.3.3). Catalysed by methylglyoxal synthase: mgsA (CIG75_11355).
  (S)-Lactaldehyde <=> Methylglyoxal. (S)-Lactaldehyde + NADP+ <=> Methylglyoxal + NADPH + H+ (R02260, EC 1.1.1.283). Catalysed by methylglyoxal/glyoxal reductase: CIG75_01190, CIG75_00790.
